Organism: Sphingorhabdus profundilacus. Proteins placed by automatic annotation (unreviewed entries).

Member: 4-hydroxybenzoate polyprenyltransferase (EC 2.5.1.39). Genes: ubiA (EUU23_00965, A0A6I4LT94)
  all-trans-octaprenyl diphosphate + 4-hydroxybenzoate = 4-hydroxy-3-(all-trans-octaprenyl)benzoate + diphosphate [RHEA:27782]
Member: 2-methoxy-6-polyprenyl-1,4-benzoquinol methylase (EC 2.1.1.201); demethylmenaquinone methyltransferase (EC 2.1.1.163). Genes: ubiE (EUU23_01485, A0A6I4LSH6)
  a 2-methoxy-6-(all-trans-polyprenyl)benzene-1,4-diol + S-adenosyl-L-methionine = a 5-methoxy-2-methyl-3-(all-trans-polyprenyl)benzene-1,4-diol + S-adenosyl-L-homocysteine + H(+) [RHEA:28286]
  a 2-demethylmenaquinol + S-adenosyl-L-methionine = a menaquinol + S-adenosyl-L-homocysteine + H(+) [RHEA:42640]
Member: 3-demethylubiquinol 3-O-methyltransferase (EC 2.1.1.64); 2-polyprenyl-6-hydroxyphenol methylase (EC 2.1.1.222). Genes: ubiG (EUU23_01275, A0A6I4LTF0)
  a 3-demethylubiquinol + S-adenosyl-L-methionine = a ubiquinol + S-adenosyl-L-homocysteine + H(+) [RHEA:44380]
  a 3-(all-trans-polyprenyl)benzene-1,2-diol + S-adenosyl-L-methionine = a 2-methoxy-6-(all-trans-polyprenyl)phenol + S-adenosyl-L-homocysteine + H(+) [RHEA:31411]
Member: 3-demethoxyubiquinol 3-hydroxylase (EC 1.14.99.60). Genes: coq7 (EUU23_09950, A0A6I4M5V2)
  a 5-methoxy-2-methyl-3-(all-trans-polyprenyl)benzene-1,4-diol + AH2 + O2 = a 3-demethylubiquinol + A + H2O [RHEA:50908]
Other members. Genes: ubiB (EUU23_01480, A0A6I4LTJ2), EUU23_12015 (A0A6I4M6W2)

Pathway: ubiquinone biosynthesis (cofactor biosynthesis) in Sphingorhabdus profundilacus.
